Gluconeogenesis in Candidatus Fukatsuia symbiotica 5D

Genome GCF_003122425.1 (Gammaproteobacteria); 1 of 6 orthologous groups present.

- PckA, Phosphoenolpyruvate carboxykinase, ATP-dependent (COG1866; EC 4.1.1.49): CCS41_RS01220 (WP_072549955.1, 542 aa)
Not found in this genome: PpsA (COG0574), PckG (COG1274), Fbp (COG0158), FbpC (COG3855), SuhB (COG0483)
